Organism: Mus musculus (translated from human by orthology)
Modification: phosphorylation
Evidence: text mining, prediction, high-throughput screens or automatic expansion of pathway diagrams; not curated as such by hand; the effect may be indirect

Proteins and sites reported downstream:
Bad: Ser136 [RLIMS-P; PMID 22388478]
Ctnnb1: Ser675 [REACH; PMID 21108734]
Lrp6: Ser1490 [REACH; PMID 29444668]

Upstream protein: Wnt1
Protein name: Proto-oncogene Wnt-1